Selenocompound metabolism - Ehrlichia canis
KEGG pathway ecn00450
Organism: Ehrlichia canis (Prokaryotes > Bacteria > Alphaproteobacteria > Ehrlichia)
Derived from the reference map by orthology, which does not show that the pathway is active here.
Class: Metabolism > Metabolism of other amino acids

Reactions
  L-Selenomethionine => Selenomethionyl-tRNA(Met). ATP + L-Selenomethionine + tRNA(Met) <=> AMP + Diphosphate + Selenomethionyl-tRNA(Met) (R04773, EC 6.1.1.10). Catalysed by methionyl-tRNA synthetase: Ecaj_0807.
  Selenite => Hydrogen selenide. Hydrogen selenide + 3 NADP+ + 3 H2O <=> Selenite + 3 NADPH + 5 H+ (R03596, EC 1.8.1.9). Catalysed by thioredoxin reductase (NADPH): Ecaj_0331, Ecaj_0391.
  Methylselenic acid => Methaneselenol. 2 NADPH + 2 H+ + Methylselenic acid <=> 2 NADP+ + 2 H2O + Methaneselenol (R09372, EC 1.8.1.9). Catalysed by thioredoxin reductase (NADPH): Ecaj_0331, Ecaj_0391.
